MapMan bin: Polyamine metabolism > putrescine biosynthesis > plastidial/nuclear pathway > agmatine iminohydrolase
Species: Saccharum spontaneum
Database: MapMan bin assignment (PLAZA 5.0)
Identifier: 8.1.1.2
Parent bin: Polyamine metabolism > putrescine biosynthesis > plastidial/nuclear pathway

Genes assigned to this bin (4):
- Sspon.05G0009580-1A
- Sspon.05G0009580-2B
- Sspon.05G0009580-3C
- Sspon.05G0009580-4D
